MapMan bin: Protein modification > targeting peptide maturation > endomembrane system > SPC endoplasmic signal peptidase complex > component SPCs2
Species: Magnolia biondii
Database: MapMan bin assignment (PLAZA 5.0)
Identifier: 18.11.1.1.3
Parent bin: Protein modification > targeting peptide maturation > endomembrane system > SPC endoplasmic signal peptidase complex

Genes assigned to this bin (9):
MBI14_g06613_MAGBIO, MBI14_g13584_MAGBIO, MBI16_g37731_MAGBIO, MBI08_g04934_MAGBIO, MBI16_g28612_MAGBIO, MBI14_g25462_MAGBIO, MBI16_g26377_MAGBIO, MBI14_g30458_MAGBIO, MBI14_g36886_MAGBIO
